Pathway: Arachidonic acid metabolism - Acropora digitifera (stony coral)
KEGG pathway adf00590
Organism: Acropora digitifera (stony coral) (Eukaryotes > Animals > other Eumetazoa > Cnidarians)
Projected from a reference pathway through KEGG orthologs, so not all of it need apply to this organism.
Class: Metabolism > Lipid metabolism

[Reactions]
  Phosphatidylcholine <=> Arachidonate. Phosphatidylcholine + H2O <=> 1-Acyl-sn-glycero-3-phosphocholine + Arachidonate (R01317, EC 3.1.1.4). Catalysed by secretory phospholipase A2: 107329931, 107330135, 107335836, 107336250, 107336251, 107336253, 107339907, 107346309, 107358655; cytosolic phospholipase A2: 107347297, 107353255.
  Prostaglandin F2alpha => 15-Keto-prostaglandin F2alpha. Prostaglandin F2alpha + NAD+ <=> 15-Keto-prostaglandin F2alpha + NADH + H+ (R02683, EC 1.1.1.141). Catalysed by 15-hydroxyprostaglandin dehydrogenase (NAD): 107351604, 107352985.
  Prostaglandin H2 <=> Prostaglandin E2 (R02265, EC 5.3.99.3). Catalysed by microsomal prostaglandin-E synthase 2: 107346116, 107346122; cytosolic prostaglandin-E synthase: 107340549.
  Prostaglandin E2 => (5Z,13E)-11alpha-Hydroxy-9,15-dioxoprost-5,13-dienoate. Prostaglandin E2 + NAD+ <=> (5Z,13E)-11alpha-Hydroxy-9,15-dioxoprost-5,13-dienoate + NADH + H+ (R02580, EC 1.1.1.141). Catalysed by 15-hydroxyprostaglandin dehydrogenase (NAD): 107351604, 107352985.
  (5Z,13E)-11alpha-Hydroxy-9,15-dioxoprost-5,13-dienoate => (5Z)-11alpha-Hydroxy-9,15-dioxoprostanoate. (5Z)-11alpha-Hydroxy-9,15-dioxoprostanoate + NAD+ <=> (5Z,13E)-11alpha-Hydroxy-9,15-dioxoprost-5,13-dienoate + NADH + H+ (R04556, EC 1.3.1.48). Catalysed by prostaglandin reductase 3: 107332774, 107337450; prostaglandin reductase 2: 107329784, 107335602.
  (5Z,13E)-11alpha-Hydroxy-9,15-dioxoprost-5,13-dienoate => (5Z)-11alpha-Hydroxy-9,15-dioxoprostanoate. (5Z)-11alpha-Hydroxy-9,15-dioxoprostanoate + NADP+ <=> (5Z,13E)-11alpha-Hydroxy-9,15-dioxoprost-5,13-dienoate + NADPH + H+ (R04557, EC 1.3.1.48). Catalysed by prostaglandin reductase 3: 107332774, 107337450; prostaglandin reductase 2: 107329784, 107335602.
  Prostaglandin E2 => Prostaglandin F2alpha. Prostaglandin F2alpha + NADP+ <=> Prostaglandin E2 + NADPH + H+ (R02581, EC 1.1.1.184, 1.1.1.189). Catalysed by carbonyl reductase 1: 107331745, 107355635.
  Prostaglandin H2 <=> Prostaglandin D2 (R02266, EC 5.3.99.2). Catalysed by prostaglandin-H2 D-isomerase / glutathione transferase: 107337029, 107350826, 107350832.
  Prostaglandin H2 => Prostaglandin F2alpha. Thioredoxin + Prostaglandin H2 <=> Thioredoxin disulfide + Prostaglandin F2alpha (R09506, EC 1.11.1.20). Catalysed by prostamide/prostaglandin F2alpha synthase: 107339164.
  15(S)-HPETE => (15S)-15-Hydroxy-5,8,11-cis-13-trans-eicosatetraenoate. 2 Glutathione + 15(S)-HPETE <=> Glutathione disulfide + (15S)-15-Hydroxy-5,8,11-cis-13-trans-eicosatetraenoate + H2O (R07035, EC 1.11.1.12). Catalysed by phospholipid-hydroperoxide glutathione peroxidase: 107353881.
  Arachidonate => 8(R)-HPETE. Arachidonate + Oxygen <=> 8(R)-HPETE (R01594, EC 1.13.11.40). Catalysed by arachidonate 8-lipoxygenase / allene oxide synthase: 107346782, 107346783, 107349506.
  Arachidonate => 5(S)-HPETE. Arachidonate + Oxygen <=> 5(S)-HPETE (R01595, EC 1.13.11.34). Catalysed by arachidonate 5-lipoxygenase: 107327113, 107341953, 107341972, 107345340, 107350206, 107352928.
  5(S)-HPETE => Leukotriene A4. 5(S)-HPETE <=> Leukotriene A4 + H2O (R03058, EC 1.13.11.34). Catalysed by arachidonate 5-lipoxygenase: 107327113, 107341953, 107341972, 107345340, 107350206, 107352928.
  Leukotriene A4 => Leukotriene B4. Leukotriene A4 + H2O <=> Leukotriene B4 (R03057, EC 3.3.2.6). Catalysed by leukotriene-A4 hydrolase: 107346650.
  Leukotriene B4 => 12-Keto-leukotriene B4. Leukotriene B4 + NAD+ <=> 12-Keto-leukotriene B4 + H+ + NADH (R03863, EC 1.3.1.48). Catalysed by prostaglandin reductase 3: 107332774, 107337450; prostaglandin reductase 2: 107329784, 107335602.
  Leukotriene B4 => 12-Keto-leukotriene B4. Leukotriene B4 + NADP+ <=> 12-Keto-leukotriene B4 + H+ + NADPH (R03864, EC 1.3.1.48). Catalysed by prostaglandin reductase 3: 107332774, 107337450; prostaglandin reductase 2: 107329784, 107335602.
  Leukotriene C4 => Leukotriene D4. Leukotriene C4 + H2O <=> Leukotriene D4 + L-Glutamate (R09875, EC 3.4.19.14). Catalysed by gamma-glutamyltranspeptidase / glutathione hydrolase / leukotriene-C4 hydrolase: 107335368, 107335369, 107335370, 107335371, 107335373, 107338928, 107339546, 107339549, 107343455.
  5(S)-HPETE => 5(S)-HETE. 2 Glutathione + 5(S)-HPETE <=> Glutathione disulfide + 5(S)-HETE + H2O (R07034, EC 1.11.1.12). Catalysed by phospholipid-hydroperoxide glutathione peroxidase: 107353881.
  12(S)-HPETE => 12(S)-HETE. 2 Glutathione + 12(S)-HPETE <=> Glutathione disulfide + 12(S)-HETE + H2O (R13043, EC 1.11.1.12). Catalysed by phospholipid-hydroperoxide glutathione peroxidase: 107353881.
